Urea cycle in Thamnocephalis sphaerospora

Class: Nitrogen metabolism. Proteins placed by automatic annotation (unreviewed entries).

Sub-pathway: L-ornithine and urea from L-arginine
Step 1 of 1: arginase (EC 3.5.3.1). Genes: THASP1DRAFT_25547 (A0A4P9XJY1)
  L-arginine + H2O = urea + L-ornithine [RHEA:20569]
